A KEGG organism pathway
Organism: Mesorhizobium erdmanii (Prokaryotes > Bacteria > Alphaproteobacteria > Mesorhizobium)
Derived from the reference map by orthology, which does not show that the pathway is active here.

Reaction sequence 1
1. Acetyl-CoA + Oxaloacetate <=> Citrate. Citrate + CoA <=> Acetyl-CoA + H2O + Oxaloacetate (R00351, EC 2.3.3.1). Catalysed by citrate synthase: gltA (EB233_19395), EB233_06755, EB233_06760.
2. Citrate <=> Isocitrate. Citrate <=> cis-Aconitate + H2O (R01325, EC 4.2.1.3). Catalysed by aconitate hydratase: acnA (EB233_04995). Then: Isocitrate <=> cis-Aconitate + H2O (R01900, EC 4.2.1.3). Catalysed by aconitate hydratase: acnA. Alternatively: Citrate <=> Isocitrate (R01324, EC 4.2.1.3). Catalysed by aconitate hydratase: acnA.
3. Isocitrate => 2-Oxoglutarate. Isocitrate + NADP+ <=> Oxalosuccinate + NADPH + H+ (R01899, EC 1.1.1.42). Catalysed by isocitrate dehydrogenase: EB233_21475. Then: Oxalosuccinate <=> 2-Oxoglutarate + CO2 (R00268, EC 1.1.1.42). Catalysed by isocitrate dehydrogenase: EB233_21475. Alternatively: Isocitrate + NADP+ <=> 2-Oxoglutarate + CO2 + NADPH + H+ (R00267, EC 1.1.1.42). Catalysed by isocitrate dehydrogenase: EB233_21475.
4. 2-Oxoglutarate + Enzyme N6-(lipoyl)lysine => [Dihydrolipoyllysine-residue succinyltransferase] S-succinyldihydrolipoyllysine. 2-Oxoglutarate + Thiamin diphosphate <=> 3-Carboxy-1-hydroxypropyl-ThPP + CO2 (R00621, EC 1.2.4.2). Catalysed by 2-oxoglutarate dehydrogenase E1 component: EB233_05125. Then: 3-Carboxy-1-hydroxypropyl-ThPP + Enzyme N6-(lipoyl)lysine <=> [Dihydrolipoyllysine-residue succinyltransferase] S-succinyldihydrolipoyllysine + Thiamin diphosphate (R03316, EC 1.2.4.2). Catalysed by 2-oxoglutarate dehydrogenase E1 component: EB233_05125. Alternatively: 2-Oxoglutarate + Enzyme N6-(lipoyl)lysine <=> [Dihydrolipoyllysine-residue succinyltransferase] S-succinyldihydrolipoyllysine + CO2 (R01700, EC 1.2.4.2). Catalysed by 2-oxoglutarate dehydrogenase E1 component: EB233_05125.
5. [Dihydrolipoyllysine-residue succinyltransferase] S-succinyldihydrolipoyllysine <=> Succinyl-CoA + Enzyme N6-(dihydrolipoyl)lysine. Succinyl-CoA + Enzyme N6-(dihydrolipoyl)lysine <=> CoA + [Dihydrolipoyllysine-residue succinyltransferase] S-succinyldihydrolipoyllysine (R02570, EC 2.3.1.61). Catalysed by 2-oxoglutarate dehydrogenase E2 component (dihydrolipoamide succinyltransferase): odhB (EB233_05130).
6. Enzyme N6-(dihydrolipoyl)lysine <=> Enzyme N6-(lipoyl)lysine. Enzyme N6-(dihydrolipoyl)lysine + NAD+ <=> Enzyme N6-(lipoyl)lysine + NADH + H+ (R07618, EC 1.8.1.4). Catalysed by dihydrolipoyl dehydrogenase: lpdA (EB233_20095), lpdA (EB233_04455), EB233_05150.
7. Succinyl-CoA <=> Succinate. ATP + Succinate + CoA <=> ADP + Orthophosphate + Succinyl-CoA (R00405, EC 6.2.1.5). Catalysed by succinyl-CoA synthetase alpha subunit: sucD (EB233_05120); succinyl-CoA synthetase beta subunit: EB233_05105.
8. Succinate <=> Fumarate. Quinone + Succinate <=> Hydroquinone + Fumarate (R02164, EC 1.3.5.1). Catalysed by succinate dehydrogenase flavoprotein subunit: EB233_05260; succinate dehydrogenase iron-sulfur subunit: EB233_05270; succinate dehydrogenase cytochrome b subunit: sdhC (EB233_05250); succinate dehydrogenase membrane anchor subunit: sdhD (EB233_05255).
9. Fumarate <=> (S)-Malate. (S)-Malate <=> Fumarate + H2O (R01082, EC 4.2.1.2). Catalysed by fumarate hydratase, class I: EB233_30040; fumarate hydratase, class II: fumC (EB233_23170).
10. (S)-Malate <=> Oxaloacetate. (S)-Malate + NAD+ <=> Oxaloacetate + NADH + H+ (R00342, EC 1.1.1.37). Catalysed by malate dehydrogenase: mdh (EB233_05100).

Reaction sequence 2
1. Pyruvate + Thiamin diphosphate => 2-(alpha-Hydroxyethyl)thiamine diphosphate. Pyruvate + Thiamin diphosphate <=> 2-(alpha-Hydroxyethyl)thiamine diphosphate + CO2 (R00014, EC 1.2.4.1). Catalysed by pyruvate dehydrogenase E1 component subunit alpha: pdhA (EB233_20115); pyruvate dehydrogenase E1 component subunit beta: EB233_20110.
2. 2-(alpha-Hydroxyethyl)thiamine diphosphate + Enzyme N6-(lipoyl)lysine <=> [Dihydrolipoyllysine-residue acetyltransferase] S-acetyldihydrolipoyllysine + Thiamin diphosphate (R03270, EC 1.2.4.1). Catalysed by pyruvate dehydrogenase E1 component subunit alpha: pdhA; pyruvate dehydrogenase E1 component subunit beta: EB233_20110.
3. [Dihydrolipoyllysine-residue acetyltransferase] S-acetyldihydrolipoyllysine <=> Acetyl-CoA + Enzyme N6-(dihydrolipoyl)lysine. Acetyl-CoA + Enzyme N6-(dihydrolipoyl)lysine <=> CoA + [Dihydrolipoyllysine-residue acetyltransferase] S-acetyldihydrolipoyllysine (R02569, EC 2.3.1.12). Catalysed by pyruvate dehydrogenase E2 component (dihydrolipoyllysine-residue acetyltransferase): EB233_20105, EB233_07580.
  Alternative to steps 1-3: Pyruvate => Acetyl-CoA. Pyruvate + CoA + NAD+ <=> Acetyl-CoA + CO2 + NADH + H+ (R00209, EC 1.2.1.104). Catalysed by pyruvate dehydrogenase E1 component subunit alpha: pdhA; pyruvate dehydrogenase E1 component subunit beta: EB233_20110; dihydrolipoyl dehydrogenase: lpdA, EB233_05150; pyruvate dehydrogenase E2 component (dihydrolipoyllysine-residue acetyltransferase): EB233_20105, EB233_07580.
4. Enzyme N6-(dihydrolipoyl)lysine <=> Enzyme N6-(lipoyl)lysine. Reaction R07618 (lpdA, EB233_05150), as in step 6 of reaction sequence 1.

Further reactions
  Oxaloacetate => Phosphoenolpyruvate. ATP + Oxaloacetate <=> ADP + Phosphoenolpyruvate + CO2 (R00341, EC 4.1.1.49). Catalysed by phosphoenolpyruvate carboxykinase (ATP): EB233_02050.
  Pyruvate => Oxaloacetate. ATP + Pyruvate + HCO3- <=> ADP + Orthophosphate + Oxaloacetate (R00344, EC 6.4.1.1). Catalysed by pyruvate carboxylase: pyc (EB233_06300).

Compounds on the reference map, across all species
Pyruvate; Acetyl-CoA; 2-Oxoglutarate; Oxaloacetate; Succinate; Thiamin diphosphate; Phosphoenolpyruvate; Succinyl-CoA; Fumarate; (S)-Malate; Citrate; Isocitrate; cis-Aconitate; 2-(alpha-Hydroxyethyl)thiamine diphosphate; Oxalosuccinate; 3-Carboxy-1-hydroxypropyl-ThPP; Enzyme N6-(lipoyl)lysine; Enzyme N6-(dihydrolipoyl)lysine; [Dihydrolipoyllysine-residue succinyltransferase] S-succinyldihydrolipoyllysine; [Dihydrolipoyllysine-residue acetyltransferase] S-acetyldihydrolipoyllysine

Name of this pathway: Citrate cycle (TCA cycle) - Mesorhizobium erdmanii
KEGG pathway merd00020
Class: Metabolism > Carbohydrate metabolism

The citrate cycle (TCA cycle, Krebs cycle) is an important aerobic pathway for the final steps of the oxidation of carbohydrates and fatty acids. The cycle starts with acetyl-CoA, the activated form of acetate, derived from glycolysis and pyruvate oxidation for carbohydrates and from beta oxidation of fatty acids. The two-carbon acetyl group in acetyl-CoA is transferred to the four-carbon compound of oxaloacetate to form the six-carbon compound of citrate. In a series of reactions two carbons in citrate are oxidized to CO2 and the reaction pathway supplies NADH for use in the oxidative phosphorylation and other metabolic processes. The pathway also supplies important precursor metabolites including 2-oxoglutarate. At the end of the cycle the remaining four-carbon part is transformed back to oxaloacetate. According to the genome sequence data, many organisms seem to lack genes for the full cycle, but contain genes for specific segments.

Modules complete in this genome
  Citrate cycle, first carbon oxidation, oxaloacetate => 2-oxoglutarate (M00010)
  Citrate cycle, second carbon oxidation, 2-oxoglutarate => oxaloacetate (M00011)
  Gluconeogenesis, oxaloacetate => fructose-6P (M00003)
  Citrate cycle (TCA cycle, Krebs cycle) (M00009)
  Pyruvate oxidation, pyruvate => acetyl-CoA (M00307)

Related pathways
  Glycolysis / Gluconeogenesis; Ascorbate and aldarate metabolism; Fatty acid biosynthesis; Fatty acid degradation; Oxidative phosphorylation; Arginine biosynthesis; Alanine, aspartate and glutamate metabolism; Valine, leucine and isoleucine degradation; Tyrosine metabolism; D-Amino acid metabolism; Glyoxylate and dicarboxylate metabolism
